Peptidoglycan biosynthesis - Peterkaempfera podocarpi
KEGG pathway ppod00550
Organism: Peterkaempfera podocarpi (Prokaryotes > Bacteria > Actinomycetota > Peterkaempfera)
Genes are placed on KEGG's reference pathway by orthology. The organism may not use every step.
Only part of this genome's gene assignments is listed here.
Class: Metabolism > Glycan biosynthesis and metabolism

Reactions
* UDP-N-acetylmuramate => UDP-N-acetylmuramoyl-L-alanine. ATP + UDP-N-acetylmuramate + L-Alanine <=> ADP + Orthophosphate + UDP-N-acetylmuramoyl-L-alanine (R03193, EC 6.3.2.8). Catalysed by UDP-N-acetylmuramate--alanine ligase: murC (AB0761_11890).
* UDP-N-acetylmuramoyl-L-alanine => UDP-N-acetylmuramoyl-L-alanyl-D-glutamate. ATP + UDP-N-acetylmuramoyl-L-alanine + D-Glutamate <=> ADP + Orthophosphate + UDP-N-acetylmuramoyl-L-alanyl-D-glutamate (R02783, EC 6.3.2.9). Catalysed by UDP-N-acetylmuramoylalanine--D-glutamate ligase: murD (AB0761_28930).
* UDP-N-acetylmuramoyl-L-alanyl-gamma-D-glutamyl-L-lysine + D-Alanyl-D-alanine => UDPMurNAc(oyl-L-Ala-D-gamma-Glu-L-Lys-D-Ala-D-Ala). ATP + UDP-N-acetylmuramoyl-L-alanyl-gamma-D-glutamyl-L-lysine + D-Alanyl-D-alanine <=> ADP + Orthophosphate + UDPMurNAc(oyl-L-Ala-D-gamma-Glu-L-Lys-D-Ala-D-Ala) (R04573, EC 6.3.2.10). Catalysed by UDP-N-acetylmuramoyl-tripeptide--D-alanyl-D-alanine ligase: murF (AB0761_28920).
* UDPMurNAc(oyl-L-Ala-D-gamma-Glu-L-Lys-D-Ala-D-Ala) + di-trans,poly-cis-Undecaprenyl phosphate => MurAc(oyl-L-Ala-D-gamma-Glu-L-Lys-D-Ala-D-Ala)-diphospho-undecaprenol. UDPMurNAc(oyl-L-Ala-D-gamma-Glu-L-Lys-D-Ala-D-Ala) + di-trans,poly-cis-Undecaprenyl phosphate <=> UMP + MurAc(oyl-L-Ala-D-gamma-Glu-L-Lys-D-Ala-D-Ala)-diphospho-undecaprenol (R05629, EC 2.7.8.13). Catalysed by phospho-N-acetylmuramoyl-pentapeptide-transferase: mraY (AB0761_28925).
* MurAc(oyl-L-Ala-D-gamma-Glu-L-Lys-D-Ala-D-Ala)-diphospho-undecaprenol => Undecaprenyl-diphospho-N-acetylmuramoyl-(N-acetylglucosamine)-L-alanyl-gamma-D-glutamyl-L-lysyl-D-alanyl-D-alanine. MurAc(oyl-L-Ala-D-gamma-Glu-L-Lys-D-Ala-D-Ala)-diphospho-undecaprenol + UDP-N-acetyl-alpha-D-glucosamine <=> Undecaprenyl-diphospho-N-acetylmuramoyl-(N-acetylglucosamine)-L-alanyl-gamma-D-glutamyl-L-lysyl-D-alanyl-D-alanine + UDP (R05662, EC 2.4.1.227). Catalysed by UDP-N-acetylglucosamine--N-acetylmuramyl-(pentapeptide) pyrophosphoryl-undecaprenol N-acetylglucosamine transferase: murG (AB0761_28940).
* UDP-N-acetylmuramoyl-L-alanyl-gamma-D-glutamyl-meso-2,6-diaminopimelate + D-Alanyl-D-alanine => UDP-N-acetylmuramoyl-L-alanyl-D-glutamyl-6-carboxy-L-lysyl-D-alanyl-D-alanine. ATP + UDP-N-acetylmuramoyl-L-alanyl-gamma-D-glutamyl-meso-2,6-diaminopimelate + D-Alanyl-D-alanine <=> ADP + Orthophosphate + UDP-N-acetylmuramoyl-L-alanyl-D-glutamyl-6-carboxy-L-lysyl-D-alanyl-D-alanine (R04617, EC 6.3.2.10). Catalysed by UDP-N-acetylmuramoyl-tripeptide--D-alanyl-D-alanine ligase: murF.
* UDP-N-acetylmuramoyl-L-alanyl-D-glutamyl-6-carboxy-L-lysyl-D-alanyl-D-alanine + di-trans,poly-cis-Undecaprenyl phosphate => Undecaprenyl-diphospho-N-acetylmuramoyl-L-alanyl-D-glutamyl-meso-2,6-diaminopimeloyl-D-alanyl-D-alanine. UDP-N-acetylmuramoyl-L-alanyl-D-glutamyl-6-carboxy-L-lysyl-D-alanyl-D-alanine + di-trans,poly-cis-Undecaprenyl phosphate <=> UMP + Undecaprenyl-diphospho-N-acetylmuramoyl-L-alanyl-D-glutamyl-meso-2,6-diaminopimeloyl-D-alanyl-D-alanine (R05630, EC 2.7.8.13). Catalysed by phospho-N-acetylmuramoyl-pentapeptide-transferase: mraY.
* Undecaprenyl-diphospho-N-acetylmuramoyl-L-alanyl-D-glutamyl-meso-2,6-diaminopimeloyl-D-alanyl-D-alanine => Undecaprenyl-diphospho-N-acetylmuramoyl-(N-acetylglucosamine)-L-alanyl-D-glutamyl-meso-2,6-diaminopimeloyl-D-alanyl-D-alanine. Undecaprenyl-diphospho-N-acetylmuramoyl-L-alanyl-D-glutamyl-meso-2,6-diaminopimeloyl-D-alanyl-D-alanine + UDP-N-acetyl-alpha-D-glucosamine <=> Undecaprenyl-diphospho-N-acetylmuramoyl-(N-acetylglucosamine)-L-alanyl-D-glutamyl-meso-2,6-diaminopimeloyl-D-alanyl-D-alanine + UDP (R05032, EC 2.4.1.227). Catalysed by UDP-N-acetylglucosamine--N-acetylmuramyl-(pentapeptide) pyrophosphoryl-undecaprenol N-acetylglucosamine transferase: murG.
* trans,trans-Farnesyl diphosphate => di-trans,poly-cis-Undecaprenyl diphosphate. trans,trans-Farnesyl diphosphate + 8 Isopentenyl diphosphate <=> di-trans,poly-cis-Undecaprenyl diphosphate + 8 Diphosphate (R06447, EC 2.5.1.31). Catalysed by undecaprenyl diphosphate synthase: AB0761_25750.
* di-trans,poly-cis-Undecaprenyl diphosphate => di-trans,poly-cis-Undecaprenyl phosphate. di-trans,poly-cis-Undecaprenyl diphosphate + H2O <=> di-trans,poly-cis-Undecaprenyl phosphate + Orthophosphate (R05627, EC 3.6.1.27). Catalysed by undecaprenyl-diphosphatase: AB0761_20665.

Other genes on the map
* AB0761_28910: peptidoglycan D,D-transpeptidase FtsI family protein [K03587; EC 3.4.16.4]
* AB0761_16325: FtsW/RodA/SpoVE family cell cycle protein [K03588; EC 2.4.99.28]
* ftsW (AB0761_28935): putative lipid II flippase FtsW [K03588; EC 2.4.99.28]
* rodA (AB0761_25390): peptidoglycan glycosyltransferase [K05837; EC 2.4.99.28]
* AB0761_16805: D-alanyl-D-alanine carboxypeptidase [K07258; EC 3.4.16.4]
